Organism: Vigna radiata
Source: PlantRegMap
Method: promoter motif matches that lie in conserved elements or pass the FunTFBS conservation filter

Targets with a functional binding site (FunTFBS) (16):
Vradi11g09930 Vradi02g03410 Vradi01g08620 Vradi04g11640 Vradi05g07320 Vradi06g12540 Vradi07g08040 Vradi05g22880 Vradi09g03030 Vradi0183s00050 Vradi01g09480 Vradi03g02710 Vradi11g03540 Vradi0149s00310 Vradi06g14840 Vradi0023s00490

Targets with a motif in a conserved element (69):
Vradi06g02890, Vradi0215s00070, Vradi06g04750, Vradi0149s00290, Vradi09g04440, Vradi02g09640, Vradi01g13700, Vradi07g13190, Vradi03g08140, Vradi05g16430, Vradi07g16780, Vradi01g13070, Vradi05g01210, Vradi07g22840, Vradi0590s00010, Vradi06g15530, Vradi09g07880, Vradi05g07670, Vradi05g19260, Vradi11g06580, Vradi11g10550, Vradi03g05090, Vradi01g07160, Vradi0373s00050, Vradi0388s00020,
Vradi05g12970, Vradi03g07420, Vradi07g14360, Vradi11g02950, Vradi07g25780, Vradi0108s00150, Vradi08g21370, Vradi0007s00740, Vradi07g27380, Vradi05g12980, Vradi07g08910, Vradi07g19020, Vradi05g21540, Vradi11g04670, Vradi06g14550, Vradi10g00690, Vradi02g07320, Vradi09g03070, Vradi11g06590, Vradi08g20950, Vradi06g08410, Vradi05g09270, Vradi02g01330, Vradi0007s01320, Vradi04g00370,
Vradi02g10550, Vradi10g13210, Vradi02g03520, Vradi0122s00330, Vradi06g04960, Vradi0190s00250, Vradi10g12300, Vradi11g00780, Vradi0399s00020, Vradi07g17120, Vradi04g09520, Vradi07g10830, Vradi08g14470, Vradi0264s00170, Vradi07g08990, Vradi02g13610, Vradi11g00930, Vradi04g00500, Vradi06g14400

Regulon: Vradi0332s00110 targets
